A KEGG organism pathway
Organism: Tenericutes bacterium MZ-XQ (Prokaryotes > Bacteria > Mycoplasmatota > unclassified Tenericutes)
Projected from a reference pathway through KEGG orthologs, so not all of it need apply to this organism.

## Reaction sequence 1 (genes listed for only part of it)
Step 1: beta-D-Glucose 6-phosphate => D-Glucono-1,5-lactone 6-phosphate. beta-D-Glucose 6-phosphate + NADP+ <=> D-Glucono-1,5-lactone 6-phosphate + NADPH + H+ (R02736, EC 1.1.1.363, 1.1.1.49). Catalysed by glucose-6-phosphate 1-dehydrogenase: BK011_03485. Alternatively: beta-D-Glucose 6-phosphate + NAD+ <=> D-Glucono-1,5-lactone 6-phosphate + NADH + H+ (R10907, EC 1.1.1.363). Catalysed by glucose-6-phosphate 1-dehydrogenase: BK011_03485.
Step 2: D-Glucono-1,5-lactone 6-phosphate => 6-Phospho-D-gluconate. Reaction R02035. No gene is listed for this step.
Step 3: 6-Phospho-D-gluconate => D-Ribulose 5-phosphate. 6-Phospho-D-gluconate + NADP+ <=> D-Ribulose 5-phosphate + CO2 + NADPH + H+ (R01528, EC 1.1.1.44). Catalysed by 6-phosphogluconate dehydrogenase: BK011_03490, BK011_08695. Alternatively: 6-Phospho-D-gluconate + NAD+ <=> D-Ribulose 5-phosphate + CO2 + NADH + H+ (R10221, EC 1.1.1.343). Catalysed by 6-phosphogluconate dehydrogenase: BK011_03490, BK011_08695.
Step 4: D-Ribulose 5-phosphate <=> D-Xylulose 5-phosphate (R01529, EC 5.1.3.1). Catalysed by ribulose-phosphate 3-epimerase: BK011_07285.
Step 5: From the product of step 3: D-Ribulose 5-phosphate <=> D-Ribose 5-phosphate. D-Ribose 5-phosphate <=> D-Ribulose 5-phosphate (R01056, EC 5.3.1.6). Catalysed by ribose 5-phosphate isomerase B: BK011_01830.
Step 6: D-Ribose 5-phosphate + D-Xylulose 5-phosphate <=> Sedoheptulose 7-phosphate + D-Glyceraldehyde 3-phosphate. Sedoheptulose 7-phosphate + D-Glyceraldehyde 3-phosphate <=> D-Ribose 5-phosphate + D-Xylulose 5-phosphate (R01641, EC 2.2.1.1). Catalysed by transketolase: BK011_00470, BK011_00475, BK011_00940.
Step 7: Sedoheptulose 7-phosphate + D-Glyceraldehyde 3-phosphate <=> D-Erythrose 4-phosphate + D-Fructose 6-phosphate. Reaction R08575. No gene is listed for this step.
Step 8: D-Erythrose 4-phosphate + D-Xylulose 5-phosphate <=> D-Fructose 6-phosphate + D-Glyceraldehyde 3-phosphate. D-Fructose 6-phosphate + D-Glyceraldehyde 3-phosphate <=> D-Erythrose 4-phosphate + D-Xylulose 5-phosphate (R01067, EC 2.2.1.1). Catalysed by transketolase: BK011_00470, BK011_00475, BK011_00940.
Step 9: D-Fructose 6-phosphate <=> alpha-D-Glucose 6-phosphate. alpha-D-Glucose 6-phosphate <=> D-Fructose 6-phosphate (R13199, EC 5.3.1.9). Catalysed by glucose-6-phosphate isomerase: BK011_00210.
Step 10: alpha-D-Glucose 6-phosphate <=> beta-D-Glucose 6-phosphate (R02739, EC 5.3.1.9). Catalysed by glucose-6-phosphate isomerase: BK011_00210.

## Reaction sequence 2 (genes listed for only part of it)
Step 1: D-Ribulose 5-phosphate + Formaldehyde <=> D-arabino-Hex-3-ulose 6-phosphate. Reaction R05338. No gene is listed for this step.
Step 2: D-arabino-Hex-3-ulose 6-phosphate <=> D-Fructose 6-phosphate. Reaction R05339. No gene is listed for this step.
Step 3: D-Fructose 6-phosphate => D-Fructose 1,6-bisphosphate. ATP + D-Fructose 6-phosphate <=> ADP + D-Fructose 1,6-bisphosphate (R00756, EC 2.7.1.11). Catalysed by 6-phosphofructokinase 1: BK011_04805; ATP-dependent phosphofructokinase / diphosphate-dependent phosphofructokinase: BK011_04810.
Step 4: D-Fructose 1,6-bisphosphate <=> D-Glyceraldehyde 3-phosphate. D-Fructose 1,6-bisphosphate <=> Glycerone phosphate + D-Glyceraldehyde 3-phosphate (R01068, EC 4.1.2.13). Catalysed by fructose-bisphosphate aldolase, class II: BK011_10365.

## Further reactions
D-Ribose 5-phosphate <=> 5-Phospho-alpha-D-ribose 1-diphosphate. ATP + D-Ribose 5-phosphate <=> AMP + 5-Phospho-alpha-D-ribose 1-diphosphate (R01049, EC 2.7.6.1). Catalysed by ribose-phosphate pyrophosphokinase: BK011_00140.
D-Fructose 6-phosphate <=> D-Fructose 1,6-bisphosphate. Diphosphate + D-Fructose 6-phosphate <=> Orthophosphate + D-Fructose 1,6-bisphosphate (R00764, EC 2.7.1.90). Catalysed by ATP-dependent phosphofructokinase / diphosphate-dependent phosphofructokinase: BK011_04810.
alpha-D-Glucose 6-phosphate <=> beta-D-Fructose 6-phosphate (R02740, EC 5.3.1.9). Catalysed by glucose-6-phosphate isomerase: BK011_00210.
alpha-D-Ribose 1-phosphate <=> D-Ribose 5-phosphate (R01057, EC 5.4.2.2, 5.4.2.7). Catalysed by phosphoglucomutase: BK011_05115; phosphopentomutase: BK011_05310.
2-Deoxy-D-ribose 1-phosphate <=> 2-Deoxy-D-ribose 5-phosphate (R02749, EC 5.4.2.7). Catalysed by phosphopentomutase: BK011_05310.
2-Deoxy-D-ribose 5-phosphate <=> D-Glyceraldehyde 3-phosphate. 2-Deoxy-D-ribose 5-phosphate <=> D-Glyceraldehyde 3-phosphate + Acetaldehyde (R01066, EC 4.1.2.4). Catalysed by deoxyribose-phosphate aldolase: BK011_05725.

Name of this pathway: Pentose phosphate pathway - Tenericutes bacterium MZ-XQ
KEGG pathway tbz00030
Class: Metabolism > Carbohydrate metabolism

## Modules complete in this genome
PRPP biosynthesis, ribose-5P => PRPP (M00005)
